L-alanine degradation via dehydrogenase pathway in Flavobacterium arcticum

Class: Amino-acid degradation. Proteins placed by automatic annotation (unreviewed entries).

Sub-pathway: NH(3) and pyruvate from L-alanine
Step 1 of 1: alanine dehydrogenase (EC 1.4.1.1). Genes: ald (DVK85_07690, A0A345HC18)
  L-alanine + NAD(+) + H2O = pyruvate + NH4(+) + NADH + H(+) [RHEA:18405]
